Pathway: Starch and sucrose metabolism - Jejuibacter calystegiae
KEGG pathway izh00500
Organism: Jejuibacter calystegiae (Prokaryotes > Bacteria > Enterobacteria > Jejuibacter)
The steps and any description are KEGG's general ones. This genome's genes are matched to them by orthology.
Class: Metabolism > Carbohydrate metabolism

[Glycogen degradation, glycogen => glucose-6P (module M00855, partly present)]
1. Starch => D-Glucose 1-phosphate. Starch + Orthophosphate <=> Amylose + D-Glucose 1-phosphate (R02111, EC 2.4.1.1). Catalysed by glycogen phosphorylase: malP (FEM41_12345); 4-alpha-glucanotransferase: malQ (FEM41_12350).
2. D-Glucose 1-phosphate <=> D-Glucose 6-phosphate (R08639, EC 5.4.2.2). Catalysed by phosphoglucomutase: FEM41_13300.

[Further reactions]
* D-Glucose 1-phosphate => UDP-glucose. UTP + D-Glucose 1-phosphate <=> Diphosphate + UDP-glucose (R00289, EC 2.7.7.9). Catalysed by UTP--glucose-1-phosphate uridylyltransferase: galU (FEM41_19145), galF (FEM41_21505).
* D-Glucose => D-Glucose 6-phosphate. ATP + D-Glucose <=> ADP + D-Glucose 6-phosphate (R00299, EC 2.7.1.2). Catalysed by glucokinase: FEM41_22830; glucokinase: FEM41_00320.
* alpha,alpha-Trehalose => D-Glucose. alpha,alpha-Trehalose + H2O <=> 2 D-Glucose (R00010, EC 3.2.1.28). Catalysed by alpha,alpha-trehalase: treF (FEM41_17915), treA (FEM41_19495).
* D-Glucose 6-phosphate <=> D-Fructose 6-phosphate (R00771, EC 5.3.1.9). Catalysed by glucose-6-phosphate isomerase: FEM41_07175.
* UDP-glucose + D-Glucose 6-phosphate => alpha,alpha'-Trehalose 6-phosphate. UDP-glucose + alpha-D-Glucose 6-phosphate <=> UDP + alpha,alpha'-Trehalose 6-phosphate (R02737, EC 2.4.1.15). Catalysed by trehalose 6-phosphate synthase: otsA (FEM41_20560).
* alpha,alpha'-Trehalose 6-phosphate => alpha,alpha-Trehalose. alpha,alpha'-Trehalose 6-phosphate + H2O <=> alpha,alpha-Trehalose + Orthophosphate (R02778, EC 3.1.3.12). Catalysed by trehalose 6-phosphate phosphatase: otsB (FEM41_20565).
* alpha,alpha-Trehalose => alpha,alpha'-Trehalose 6-phosphate. alpha,alpha-Trehalose + Protein N(pi)-phospho-L-histidine <=> alpha,alpha'-Trehalose 6-phosphate + Protein histidine (R02780, EC 2.7.1.201). Catalysed by sugar PTS system EIIA component: FEM41_22960.
* Cellobiose => D-Glucose. Cellobiose + H2O <=> 2 D-Glucose (R00306, EC 3.2.1.21). Catalysed by beta-glucosidase: bglX (FEM41_21830).
* 6-Phospho-beta-D-glucosyl-(1,4)-D-glucose => D-Glucose 6-phosphate + D-Glucose. 6-Phospho-beta-D-glucosyl-(1,4)-D-glucose + H2O <=> D-Glucose + D-Glucose 6-phosphate (R00839, EC 3.2.1.86). Catalysed by 6-phospho-beta-glucosidase: FEM41_00780, FEM41_04495.
* Cellodextrin => Cellobiose + D-Glucose. Cellodextrin + (n-2) H2O <=> (n-2) D-Glucose + Cellobiose (R02887, EC 3.2.1.21). Catalysed by beta-glucosidase: bglX.
* Maltose => D-Glucose. Maltose + H2O <=> 2 D-Glucose (R00028, EC 3.2.1.20). Catalysed by alpha-glucosidase: malZ (FEM41_10810), FEM41_13995.
* Maltose => Maltose 6'-phosphate. Protein N(pi)-phospho-L-histidine + Maltose <=> Protein histidine + Maltose 6'-phosphate (R04111, EC 2.7.1.208). Catalysed by sugar PTS system EIIA component: FEM41_22960; maltose/glucose PTS system EIICB component: FEM41_00240, malX (FEM41_16610).
* Maltose => D-Glucose + Amylose. Amylose + n D-Glucose <=> n Maltose (R05196, EC 2.4.1.25). Catalysed by 4-alpha-glucanotransferase: malQ.
* Sucrose => D-Glucose + D-Fructose. Sucrose + H2O <=> D-Fructose + D-Glucose (R00801, EC 3.2.1.20). Catalysed by alpha-glucosidase: malZ, FEM41_13995.
* D-Fructose => D-Fructose 6-phosphate. ATP + D-Fructose <=> ADP + D-Fructose 6-phosphate (R00760, EC 2.7.1.4). Catalysed by fructokinase: FEM41_06850, FEM41_10775.
* Sucrose => Sucrose 6-phosphate. Sucrose + Protein N(pi)-phospho-L-histidine <=> Sucrose 6-phosphate + Protein histidine (R00811, EC 2.7.1.211). Catalysed by sucrose PTS system EIIBCA or EIIBC component: FEM41_20815, FEM41_23625.
* UDP-glucose => Cellulose. UDP-glucose + Cellulose <=> UDP + Cellulose (R02889, EC 2.4.1.12). Catalysed by cellulose synthase (UDP-forming): bcsA (FEM41_04325).
* beta-D-Glucoside => D-Glucose. beta-D-Glucoside + H2O <=> D-Glucose + ROH (R03527, EC 3.2.1.21). Catalysed by beta-glucosidase: bglX.
